Organism: Hydra vulgaris. Proteins placed by automatic annotation (unreviewed entries).

Sub-pathway: AMP from adenine
Step 1 of 1: adenine phosphoribosyltransferase (EC 2.4.2.7). Genes: APRT (T2MHR0)
  AMP + diphosphate = 5-phospho-alpha-D-ribose 1-diphosphate + adenine [RHEA:16609]

Sub-pathway: AMP from adenosine
Step 1 of 1: adenosine kinase (EC 2.7.1.20). Genes: ADK (T2MFL2)
  adenosine + ATP = AMP + ADP + H(+) [RHEA:20824]

Pathway: AMP biosynthesis via salvage pathway (purine metabolism) in Hydra vulgaris.
